EMBL GEMs Mycobacterium hassiacum DSM 44199: Membrane Lipid Metabolism
Organism: Mycobacterium hassiacum DSM 44199
38 reactions and 37 genes.
The model file names no subsystems; reactions are grouped by the subsystem or pathway that their identifiers have in BiGG, VMH, KEGG or MetaCyc, so a group may be only a fragment of its pathway.

- 3-Oxooctadecanoyl-CoA + Coenzyme A ⇌ Acetyl-CoA + Palmitoyl-CoA (n-C16:0CoA) in the cytosol. Acetyl-CoA acyltransferase (hexadecanoyl-CoA), (r), encoded by WP_005624015.1 or WP_005626187.1 or WP_005629391.1 or WP_005631605.1 or WP_005632345.1.
- 2 Acetyl-CoA ⇌ Acetoacetyl-CoA + Coenzyme A in the cytosol. Acetyl-CoA C-acetyltransferase (EC 2.3.1.9), encoded by WP_005623931.1 or WP_005624015.1 or WP_005626187.1 or WP_005629391.1 or WP_005629554.1 or WP_005631662.1 or WP_005632345.1 or WP_005632653.1.
- Acetoacetyl-CoA + Coenzyme A → 2 Acetyl-CoA in the cytosol. 3-ketoacyl-CoA thiolase (EC 2.3.1.9), encoded by WP_005624015.1 or WP_005629391.1 or WP_005630542.1 or WP_005631605.1.
- Acetyl-CoA + Butanoyl-CoA ⇌ 3-Oxohexanoyl-CoA + Coenzyme A in the cytosol. Acetyl-CoA C-acyltransferase (butanoyl-CoA) (r) (EC 2.3.1.9), encoded by WP_005624015.1 or WP_005626187.1 or WP_005629391.1 or WP_005629554.1 or WP_005632345.1.
- Acetyl-CoA + Hexanoyl-CoA (n-C6:0CoA) ⇌ 3-Oxooctanoyl-CoA + Coenzyme A in the cytosol. Acetyl-CoA C-acyltransferase (hexanoyl-CoA) (r) (EC 2.3.1.9), encoded by WP_005624015.1 or WP_005626187.1 or WP_005629391.1 or WP_005629554.1 or WP_005632345.1.
- Acetyl-CoA + Octanoyl-CoA (n-C8:0CoA) ⇌ 3-Oxodecanoyl-CoA + Coenzyme A in the cytosol. Acetyl-CoA C-acyltransferase (octanoyl-CoA) (r) (EC 2.3.1.9), encoded by WP_005624015.1 or WP_005626187.1 or WP_005629391.1 or WP_005629554.1 or WP_005632345.1.
- Acetyl-CoA + Dodecanoyl-CoA (n-C12:0CoA) ⇌ 3-Oxotetradecanoyl-CoA + Coenzyme A in the cytosol. Acetyl-CoA C-acyltransferase (dodecanoyl-CoA) (r) (EC 2.3.1.9), encoded by WP_005624015.1 or WP_005626187.1 or WP_005629391.1 or WP_005629554.1 or WP_005632345.1.
- Acetyl-CoA + Tetradecanoyl-CoA (n-C14:0CoA) ⇌ 3-Oxohexadecanoyl-CoA + Coenzyme A in the cytosol. Acetyl-CoA C-acyltransferase (tetradecanoyl-CoA) (r) (EC 2.3.1.9), encoded by WP_005624015.1 or WP_005626187.1 or WP_005629391.1 or WP_005629554.1 or WP_005632345.1.
- Acetyl-CoA + ATP + Bicarbonate → ADP + H+ + Malonyl-CoA + Phosphate in the cytosol. Acetyl-CoA carboxylase (EC 6.4.1.2), encoded by (WP_005625791.1 and WP_005625792.1) or (WP_005625792.1 and WP_005629986.1) or (WP_005631002.1 and WP_026213600.1).
- Acyl carrier protein + Malonyl-CoA ⇌ Coenzyme A + Malonyl-[acyl-carrier protein] in the cytosol. Malonyl-CoA-ACP transacylase (EC 2.3.1.86), encoded by WP_005628361.1 or WP_018354886.1.
- Flavin adenine dinucleotide oxidized + Palmitoyl-CoA (n-C16:0CoA) ⇌ Flavin adenine dinucleotide reduced + Trans-Hexadec-2-enoyl-CoA in the cytosol. Acyl-CoA dehydrogenase (hexadecanoyl-CoA) (EC 1.3.99.3), encoded by WP_005623431.1 or WP_005624022.1 or WP_005626042.1 or WP_005626182.1 or WP_005626190.1 or WP_005632563.1 or WP_005632718.1 or WP_026213501.1.
- Hexadecenoyl-CoA (n-C16:1CoA) ⇌ Trans-Hexadec-2-enoyl-CoA in the cytosol. 3-cis-2-trans-enoyl-CoA isomerase (EC 5.3.3.8), encoded by WP_005623295.1 or WP_005623542.1 or WP_005624553.1 or WP_005625985.1 or WP_005629082.1 or WP_005632715.1 or WP_005632731.1 or WP_036446976.1.
- (S)-3-Hydroxyhexadecanoyl-CoA ⇌ H2O + Trans-Hexadec-2-enoyl-CoA in the cytosol. 3-hydroxyacyl-CoA dehydratase (3-hydroxyhexadecanoyl-CoA) (EC 4.2.1.74), encoded by WP_005623295.1 or WP_005623542.1 or WP_005624553.1 or WP_005625985.1 or WP_005629082.1 or WP_005629562.1 or WP_005632339.1 or WP_005632715.1 or WP_005632731.1 or WP_036446976.1.
- Butanoyl-CoA + Flavin adenine dinucleotide oxidized ⇌ Crotonoyl-CoA + Flavin adenine dinucleotide reduced in the cytosol. Acyl-CoA dehydrogenase (butanoyl-CoA) (EC 1.3.99.3), encoded by WP_005623330.1 or WP_005623431.1 or WP_005624022.1 or WP_005626042.1 or WP_005626182.1 or WP_005626190.1 or WP_005632563.1 or WP_005632718.1 or WP_026213501.1.
- (S)-3-Hydroxybutanoyl-CoA ⇌ Crotonoyl-CoA + H2O in the cytosol. 3-hydroxyacyl-CoA dehydratase (3-hydroxybutanoyl-CoA) (EC 4.2.1.55), encoded by WP_005623295.1 or WP_005623542.1 or WP_005624553.1 or WP_005625985.1 or WP_005629082.1 or WP_005629562.1 or WP_005632715.1 or WP_005632731.1 or WP_036446976.1.
- Flavin adenine dinucleotide oxidized + Hexanoyl-CoA (n-C6:0CoA) ⇌ Flavin adenine dinucleotide reduced + Trans-Hex-2-enoyl-CoA in the cytosol. Acyl-CoA dehydrogenase (hexanoyl-CoA) (EC 1.3.99.3), encoded by WP_005623330.1 or WP_005623431.1 or WP_005624022.1 or WP_005626042.1 or WP_005626182.1 or WP_005626190.1 or WP_005632563.1 or WP_005632718.1 or WP_026213501.1.
- (S)-3-Hydroxyhexanoyl-CoA ⇌ H2O + Trans-Hex-2-enoyl-CoA in the cytosol. 3-hydroxyacyl-CoA dehydratase (3-hydroxyhexanoyl-CoA) (EC 4.2.1.74), encoded by WP_005623295.1 or WP_005623542.1 or WP_005624553.1 or WP_005625985.1 or WP_005629082.1 or WP_005629562.1 or WP_005632339.1 or WP_005632715.1 or WP_005632731.1 or WP_036446976.1.
- Flavin adenine dinucleotide oxidized + Octanoyl-CoA (n-C8:0CoA) ⇌ Flavin adenine dinucleotide reduced + Trans-Oct-2-enoyl-CoA in the cytosol. Acyl-CoA dehydrogenase (octanoyl-CoA) (EC 1.3.99.3), encoded by WP_005623431.1 or WP_005624022.1 or WP_005626042.1 or WP_005626182.1 or WP_005626190.1 or WP_005632563.1 or WP_005632718.1 or WP_026213501.1.
- (S)-3-Hydroxyoctanoyl-CoA ⇌ H2O + Trans-Oct-2-enoyl-CoA in the cytosol. 3-hydroxyacyl-CoA dehydratase (3-hydroxyoctanoyl-CoA) (EC 4.2.1.74), encoded by WP_005623295.1 or WP_005623542.1 or WP_005624553.1 or WP_005625985.1 or WP_005629082.1 or WP_005629562.1 or WP_005632339.1 or WP_005632715.1 or WP_005632731.1 or WP_036446976.1.
- Dodecanoyl-CoA (n-C12:0CoA) + Flavin adenine dinucleotide oxidized → Trans-Dodec-2-enoyl-CoA + Flavin adenine dinucleotide reduced in the cytosol. Acyl-CoA dehydrogenase (dodecanoyl-CoA) (EC 1.3.99.3), encoded by WP_005623431.1 or WP_005624022.1 or WP_005626042.1 or WP_005626182.1 or WP_005626190.1 or WP_005632563.1 or WP_005632718.1 or WP_026213501.1.
- (S)-3-Hydroxydodecanoyl-CoA ⇌ Trans-Dodec-2-enoyl-CoA + H2O in the cytosol. 3-hydroxyacyl-CoA dehydratase (3-hydroxydodecanoyl-CoA) (EC 4.2.1.74), encoded by WP_005623295.1 or WP_005623542.1 or WP_005624553.1 or WP_005625985.1 or WP_005629082.1 or WP_005629562.1 or WP_005632715.1 or WP_005632731.1 or WP_036446976.1.
- Flavin adenine dinucleotide oxidized + Tetradecanoyl-CoA (n-C14:0CoA) ⇌ Flavin adenine dinucleotide reduced + Trans-Tetradec-2-enoyl-CoA in the cytosol. Acyl-CoA dehydrogenase (tetradecanoyl-CoA) (EC 1.3.99.3), encoded by WP_005623431.1 or WP_005624022.1 or WP_005626042.1 or WP_005626182.1 or WP_005626190.1 or WP_005632563.1 or WP_005632718.1 or WP_026213501.1.
- Tetradecenoyl-CoA (n-C14:1CoA) ⇌ Trans-Tetradec-2-enoyl-CoA in the cytosol. 3-cis-2-trans-enoyl-CoA isomerase (EC 5.3.3.8), encoded by WP_005623295.1 or WP_005623542.1 or WP_005624553.1 or WP_005625985.1 or WP_005629082.1 or WP_005632715.1 or WP_005632731.1 or WP_036446976.1.
- (S)-3-Hydroxytetradecanoyl-CoA ⇌ H2O + Trans-Tetradec-2-enoyl-CoA in the cytosol. 3-hydroxyacyl-CoA dehydratase (3-hydroxytetradecanoyl-CoA) (EC 4.2.1.74), encoded by WP_005623295.1 or WP_005623542.1 or WP_005624553.1 or WP_005625985.1 or WP_005629082.1 or WP_005629562.1 or WP_005632339.1 or WP_005632715.1 or WP_005632731.1 or WP_036446976.1.
- Flavin adenine dinucleotide oxidized + Stearoyl-CoA (n-C18:0CoA) ⇌ Flavin adenine dinucleotide reduced + Trans-Octadec-2-enoyl-CoA in the cytosol. Acyl-CoA dehydrogenase (octadecanoyl-CoA), encoded by WP_005623431.1 or WP_005624022.1 or WP_005626042.1 or WP_005626182.1 or WP_005626190.1 or WP_005632563.1 or WP_005632718.1 or WP_026213501.1.
- Octadecenoyl-CoA (n-C18:1CoA) ⇌ Trans-Octadec-2-enoyl-CoA in the cytosol. 3-cis-2-trans-enoyl-CoA isomerase (EC 5.3.3.8), encoded by WP_005623295.1 or WP_005623542.1 or WP_005624553.1 or WP_005625985.1 or WP_005629082.1 or WP_005632715.1 or WP_005632731.1 or WP_036446976.1.
- (S)-3-Hydroxyoctadecanoyl-CoA ⇌ H2O + Trans-Octadec-2-enoyl-CoA in the cytosol. 3-hydroxyacyl-CoA dehydratase (3-hydroxyoctadecanoyl-CoA) (EC 4.2.1.134), encoded by WP_005623295.1 or WP_005623542.1 or WP_005624553.1 or WP_005625985.1 or WP_005629082.1 or WP_005632715.1 or WP_005632731.1 or WP_036446976.1.
- (S)-3-Hydroxydecanoyl-CoA ⇌ Trans-Dec-2-enoyl-CoA + H2O in the cytosol. 3-hydroxyacyl-CoA dehydratase (3-hydroxydecanoyl-CoA) (EC 4.2.1.74), encoded by WP_005623295.1 or WP_005623542.1 or WP_005624553.1 or WP_005625985.1 or WP_005629082.1 or WP_005629562.1 or WP_005632339.1 or WP_005632715.1 or WP_005632731.1 or WP_036446976.1.
- Decanoyl-CoA (n-C10:0CoA) + Flavin adenine dinucleotide oxidized ⇌ Trans-Dec-2-enoyl-CoA + Flavin adenine dinucleotide reduced in the cytosol. Acyl-CoA dehydrogenase (decanoyl-CoA) (EC 1.3.99.3), encoded by WP_005623431.1 or WP_005624022.1 or WP_005626042.1 or WP_005626182.1 or WP_005626190.1 or WP_005632563.1 or WP_005632718.1 or WP_026213501.1.
- (S)-3-Hydroxybutanoyl-CoA + Nicotinamide adenine dinucleotide → Acetoacetyl-CoA + H+ + Nicotinamide adenine dinucleotide - reduced in the cytosol. 3-hydroxyacyl-CoA dehydrogenase (acetoacetyl-CoA) (EC 1.1.1.35), encoded by WP_005629372.1.
- (S)-3-Hydroxyhexanoyl-CoA + Nicotinamide adenine dinucleotide → 3-Oxohexanoyl-CoA + H+ + Nicotinamide adenine dinucleotide - reduced in the cytosol. 3-hydroxyacyl-CoA dehydrogenase (3-oxohexanoyl-CoA) (EC 1.1.1.35), encoded by WP_005629372.1.
- (S)-3-Hydroxyoctanoyl-CoA + Nicotinamide adenine dinucleotide → 3-Oxooctanoyl-CoA + H+ + Nicotinamide adenine dinucleotide - reduced in the cytosol. 3-hydroxyacyl-CoA dehydrogenase (3-oxooctanoyl-CoA) (EC 1.1.1.35), encoded by WP_005629372.1.
- (S)-3-Hydroxydecanoyl-CoA + Nicotinamide adenine dinucleotide → 3-Oxodecanoyl-CoA + H+ + Nicotinamide adenine dinucleotide - reduced in the cytosol. 3-hydroxyacyl-CoA dehydrogenase (3-oxodecanoyl-CoA) (EC 1.1.1.35), encoded by WP_005629372.1.
- (S)-3-Hydroxydodecanoyl-CoA + Nicotinamide adenine dinucleotide → 3-Oxododecanoyl-CoA + H+ + Nicotinamide adenine dinucleotide - reduced in the cytosol. 3-hydroxyacyl-CoA dehydrogenase (3-oxododecanoyl-CoA) (EC 1.1.1.35), encoded by WP_005629372.1.
- 3-Oxododecanoyl-CoA + Coenzyme A → Acetyl-CoA + Decanoyl-CoA (n-C10:0CoA) in the cytosol. Acetyl-CoA C-acyltransferase (decanoyl-CoA) (r) (EC 2.3.1.9), encoded by WP_005624015.1 or WP_005626187.1 or WP_005629391.1 or WP_005629554.1 or WP_005632345.1.
- (S)-3-Hydroxytetradecanoyl-CoA + Nicotinamide adenine dinucleotide → 3-Oxotetradecanoyl-CoA + H+ + Nicotinamide adenine dinucleotide - reduced in the cytosol. 3-hydroxyacyl-CoA dehydrogenase (3-oxotetradecanoyl-CoA) (EC 1.1.1.35), encoded by WP_005629372.1.
- (S)-3-Hydroxyhexadecanoyl-CoA + Nicotinamide adenine dinucleotide → 3-Oxohexadecanoyl-CoA + H+ + Nicotinamide adenine dinucleotide - reduced in the cytosol. 3-hydroxyacyl-CoA dehydrogenase (3-oxohexadecanoyl-CoA) (EC 1.1.1.35), encoded by WP_005629372.1.
- 3-Oxooctadecanoyl-CoA + H+ + Nicotinamide adenine dinucleotide - reduced ⇌ (S)-3-Hydroxyoctadecanoyl-CoA + Nicotinamide adenine dinucleotide in the cytosol. 3-hydroxyacyl-CoA dehydrogenase (3-oxooctadecanoyl-CoA), peroxisomal (EC 1.1.1.35), no gene assigned.

Genes: WP_005623931.1, WP_005624015.1, WP_005626187.1, WP_005629391.1, WP_005629554.1, WP_005631662.1, WP_005632345.1, WP_005632653.1, WP_005631605.1, WP_005625791.1, WP_005625792.1, WP_005629986.1, WP_005631002.1, WP_026213600.1, WP_005623330.1, WP_005623431.1, WP_005624022.1, WP_005626042.1, WP_005626182.1, WP_005626190.1, WP_005632563.1, WP_005632718.1, WP_026213501.1, WP_005623295.1, WP_005623542.1, WP_005624553.1, WP_005625985.1, WP_005629082.1, WP_005632715.1, WP_005632731.1, WP_036446976.1, WP_005629562.1, WP_005632339.1, WP_005629372.1, WP_005630542.1, WP_005628361.1, WP_018354886.1